# Lysinibacillus irui AFB02

Carbohydrate-active enzymes of this genome, by CAZy family (locus or protein name [GenBank protein]).
Taxonomy ID: 2998077
Lineage: cellular organisms; Bacteria; Bacillati; Bacillota; Bacilli; Caryophanales; Bacillaceae; Lysinibacillus
Glycoside Hydrolases (GH) in 12 proteins; GlycosylTransferases (GT) in 29 proteins; Carbohydrate Esterases (CE) in 9 proteins; Carbohydrate-Binding Modules (CBM) in 14 proteins

GH3
  ACULLL_09185 (NagZ) [YAE96567.1]
GH13
  ACULLL_03430 [YAE95477.1]
GH18
  ACULLL_18525 [YAE94020.1]
GH23
  ACULLL_03520 [YAE95494.1]
GH73
  ACULLL_03085 [YAE95412.1]
  ACULLL_02965 [YAE95388.1]
GH73+CBM50
  ACULLL_08480 [YAE96435.1]
GH170
  ACULLL_15840 [YAE93552.1]
GHnc
  ACULLL_13905 [YAE93188.1]
  ACULLL_21615 [YAE94576.1]
GT2
  ACULLL_11905 [YAE92816.1]
  ACULLL_19325 [YAE94173.1]
  ACULLL_05445 [YAE95861.1]
  ACULLL_03005 [YAE95396.1]
  ACULLL_00675 [YAE94970.1]
  ACULLL_18535 [YAE94022.1]
  ACULLL_18555 [YAE94026.1]
  ACULLL_14190 [YAE93238.1]
  ACULLL_02240 [YAE95248.1]
GT4
  ACULLL_18655 [YAE94046.1]
  ACULLL_03010 [YAE95397.1]
  ACULLL_07155 (BshA) [YAE96185.1]
  ACULLL_03015 [YAE95398.1]
  ACULLL_14185 [YAE93237.1]
  ACULLL_05435 [YAE95859.1]
  ACULLL_05430 [YAE95858.1]
GT26
  ACULLL_02960 [YAE95387.1]
GT28
  ACULLL_11405 [YAE96983.1]
GT51
  ACULLL_02575 [YAE95312.1]
  ACULLL_07560 [YAE96258.1]
  ACULLL_12045 [YAE92841.1]
  ACULLL_18240 [YAE93965.1]
  ACULLL_17390 [YAE93845.1]
GT119
  ACULLL_04250 [YAE95632.1]
  ACULLL_04450 (FtsW) [YAE95672.1]
  ACULLL_02410 [YAE95281.1]
  ACULLL_20935 [YAE94448.1]
GTnc
  ACULLL_02215 [YAE95243.1]
  ACULLL_03250 (PseG) [YAE95444.1]
CE4
  ACULLL_19910 [YAE94266.1]
  ACULLL_02075 [YAE95219.1]
  ACULLL_11355 [YAE96974.1]
  ACULLL_18540 [YAE94023.1]
  ACULLL_21645 [YAE94582.1]
  ACULLL_15510 [YAE93490.1]
  ACULLL_13130 [YAE93040.1]
CE9
  ACULLL_03665 (NagA) [YAE95521.1]
  ACULLL_08745 (NagA) [YAE96485.1]
CBM32
  ACULLL_16455 [YAE93666.1]
CBM50
  ACULLL_20110 [YAE94305.1]
  ACULLL_16600 [YAE93694.1]
  ACULLL_01885 [YAE95184.1]
  ACULLL_07305 [YAE96214.1]
  ACULLL_16040 [YAE93587.1]
  ACULLL_06920 [YAE96141.1]
  ACULLL_23085 [YAE94847.1]
  ACULLL_07950 [YAE96332.1]
CBM50+CBM50
  ACULLL_22845 [YAE94800.1]
  ACULLL_03120 [YAE95418.1]
CBM50+CBM50+CBM50+GH18
  ACULLL_17040 [YAE93778.1]
CBM50+GH18
  ACULLL_20645 [YAE94407.1]